# RNA biosynthesis > transcriptional regulation > phosphatase-type transcription factor (DBP)

Organism: Zoysia japonica ssp. nagirizaki
Source: MapMan bin assignment (PLAZA 5.0)

Genes assigned to this bin (7):
Zjn_sc00004.1.g02140.1.sm.mkhc, Zjn_sc00005.1.g02670.1.sm.mkhc, Zjn_sc00008.1.g06250.1.am.mkhc, Zjn_sc00011.1.g08290.1.sm.mkhc, Zjn_sc00016.1.g05030.1.sm.mkhc, Zjn_sc00069.1.g02430.1.sm.mkhc, Zjn_sc00129.1.g00450.1.am.mkhc

Identifier: 15.5.36
Parent bin: RNA biosynthesis > transcriptional regulation
